Biotin metabolism in Alistipes ihumii AP11
Subsystem of AGORA2 Alistipes ihumii AP11, a genome-scale metabolic model of Alistipes ihumii AP11, version 2.01. It holds 5 reactions and 5 genes.

1. 8-amino-7-oxononanoate synthase, EC 2.3.1.47
   L-alanine + proton + Pimeloyl-CoA <-> 8-Amino-7-oxononanoate + Carbon dioxide + Coenzyme A  (cytosol)
   Genes: BN352_RS03440

2. adenosylmethionine-8-amino-7-oxononanoate transaminase, EC 2.6.1.62
   8-Amino-7-oxononanoate + S-Adenosyl-L-methionine <-> S-Adenosyl-4-methylthio-2-oxobutanoate + 7,8-Diaminononanoate  (cytosol)
   Genes: BN352_RS06885

3. dethiobiotin synthase, EC 6.3.3.3
   ATP + Carbon dioxide + 7,8-Diaminononanoate -> ADP + Dethiobiotin + 3 proton + hydrogenphosphate  (cytosol)
   Genes: BN352_RS00280

4. Biotin synthase, EC 2.8.1.6
   S-Adenosyl-L-methionine + Dethiobiotin + Sulfur -> Biotin + 5-Deoxyadenosine + proton + L-methionine  (cytosol)
   Genes: BN352_RS00285

5. biotin-carboxyl-carrier-protein:carbon-dioxide ligase (ADP-forming)
   Holocarboxylase (biotin covalent bound to Lys residue of apoC) + ATP + Bicarbonate -> ADP + Carboxybiotin-carboxyl-carrier protein + proton + hydrogenphosphate  (cytosol)
   Genes: unknown genes and BN352_RS11385